Gut microbiome atlas model msp_0867: Folate biosynthesis
Organism: unclassified Clostridiales 5 (metagenomic species pangenome msp_0867)
10 reactions.
The model file names no subsystems; reactions are grouped by the subsystem or pathway that their identifiers have in BiGG, VMH, KEGG or MetaCyc, so a group may be only a fragment of its pathway.

1. chorismate:L-glutamine aminotransferase, EC 2.6.1.85
   L-Glutamine + Chorismate => L-Glutamate + ADC  (cytosol)

2. Tetrahydrofolate:L-glutamate gamma-ligase (ADP-forming), EC 6.3.2.17
   ATP + L-Glutamate + Tetrahydrofolate => ADP + Phosphate + H+ + THF-L-glutamate  (cytosol)

3. 7,8-dihydropteroate:L-glutamate ligase (ADP-forming), EC 6.3.2.12, 6.3.2.17
   ATP + L-Glutamate + Dihydropteroate => ADP + Phosphate + H+ + Dihydrofolate  (cytosol)

4. 4-amino-4-deoxychorismate pyruvate-lyase, EC 4.1.3.38
   ADC => Pyruvate + H+ + ABEE  (cytosol)

5. NADH:6,7-dihydropteridine oxidoreductase, EC 1.5.1.34
   NADH + H+ + Dihydrobiopterin => NAD + Tetrahydrobiopterin  (cytosol)

6. NADPH:6,7-dihydropteridine oxidoreductase, EC 1.5.1.34
   NADPH + H+ + Dihydrobiopterin => NADP + Tetrahydrobiopterin  (cytosol)

7. 2-Amino-4-hydroxy-6-(erythro-1,2,3-trihydroxypropyl), EC 4.2.3.12
   7,8-Dihydroneopterin 3'-triphosphate <=> H+ + Triphosphate + 6-Pyruvoyltetrahydropterin  (cytosol)

8. 2-Amino-4-hydroxy-6-(erythro-1,2,3-trihydroxypropyl), EC 3.1.3.1
   3 H2O + 7,8-Dihydroneopterin 3'-triphosphate => 3 Phosphate + 3 H+ + Dihydroneopterin  (cytosol)

9. 2-Amino-4-hydroxy-6-(D-erythro-1,2,3-trihydroxypropyl)-7,8-, EC 4.1.2.25
   Dihydroneopterin <=> Glycolaldehyde + 6-hydroxymethyl dihydropterin  (cytosol)

10. ATP:2-amino-4-hydroxy-6-hydroxymethyl-7,8-dihydropteridine, EC 2.7.6.3
   ATP + 6-hydroxymethyl dihydropterin => AMP + 2-Amino-4-hydroxy-6-hydroxymethyl-7-8-dihydropteridinediphosphate  (cytosol)